# RNA processing > organelle machinery > RNA modification > C-to-U RNA editing > PPR-type RNA editing factor activities > RNA editing factor (MEF11)

Organism: Lonicera japonica
Source: MapMan bin assignment (PLAZA 5.0)

Genes assigned to this bin (1):
- Lj3A733T40

Identifier: 16.11.3.3.4.9
Parent bin: RNA processing > organelle machinery > RNA modification > C-to-U RNA editing > PPR-type RNA editing factor activities
